L-proline biosynthesis in Mixta gaviniae

Class: Amino-acid biosynthesis. Proteins placed by automatic annotation (unreviewed entries).

Sub-pathway: L-glutamate 5-semialdehyde from L-glutamate
Step 1 of 2: glutamate 5-kinase (EC 2.7.2.11). Genes: proB (C2E15_05210, A0A2L0IDC3)
  L-glutamate + ATP = L-glutamyl 5-phosphate + ADP [RHEA:14877]
Step 2 of 2: glutamate-5-semialdehyde dehydrogenase (EC 1.2.1.41). Genes: proA (C2E15_05215, A0A1X1E1D3)
  L-glutamate 5-semialdehyde + phosphate + NADP(+) = L-glutamyl 5-phosphate + NADPH + H(+) [RHEA:19541]

Sub-pathway: L-proline from L-glutamate 5-semialdehyde
Step 1 of 1: pyrroline-5-carboxylate reductase (EC 1.5.1.2). Genes: proC (C2E15_05630, A0A1X1DPD0)
  L-proline + NAD(+) = (S)-1-pyrroline-5-carboxylate + NADH + 2 H(+) [RHEA:14105]
  L-proline + NADP(+) = (S)-1-pyrroline-5-carboxylate + NADPH + 2 H(+) [RHEA:14109]
